IMP biosynthesis via salvage pathway in Salinicoccus sediminis

Class: Purine metabolism. Proteins placed by automatic annotation (unreviewed entries).

Sub-pathway: IMP from hypoxanthine
Step 1 of 1: hypoxanthine phosphoribosyltransferase (EC 2.4.2.8). Genes: WN59_03910 (A0A0M2SRD6)
  IMP + diphosphate = hypoxanthine + 5-phospho-alpha-D-ribose 1-diphosphate [RHEA:17973]
  GMP + diphosphate = guanine + 5-phospho-alpha-D-ribose 1-diphosphate [RHEA:25424]
